# Ribosome biogenesis in eukaryotes - Rhodococcus erythropolis CCM2595
KEGG pathway rey03008
Organism: Rhodococcus erythropolis CCM2595 (Prokaryotes > Bacteria > Actinomycetota > Rhodococcus)
Projected from a reference pathway through KEGG orthologs, so not all of it need apply to this organism.
Class: Genetic Information Processing > Translation

Genes
* rnc (O5Y_11420): ribonuclease III [K03685; EC 3.1.26.3]
* O5Y_17870: oligoribonuclease [K13288; EC 3.1.-.-]
